A KEGG organism pathway
Organism: Olsenella sp. oral taxon 807 (Prokaryotes > Bacteria > Actinomycetota > Olsenella)
Derived from the reference map by orthology, which does not show that the pathway is active here.

## Interactions and regulation (reference wiring, genes placed by orthology)
ADJ70_04930 [nisK] activates ADJ70_04935 [nisR] by phosphorylation.
ADJ70_04935 [nisR] induces expression of ADJ70_04930 [nisK], ADJ70_04935 [nisR], ADJ70_04955 [nisF], ADJ70_04950 [nisE] and ADJ70_04945 [nisG].

## Genes
ADJ70_06390: transcriptional regulator [K07776]
ADJ70_03875: transcriptional regulator [K07669]
ADJ70_06080: chromosomal replication initiator protein DnaA [K02313]
ADJ70_00085: iron-binding protein [K11601]
ADJ70_00080: ABC transporter [K11603; EC 7.2.2.5]
ADJ70_00075: hypothetical protein [K11602]
ADJ70_11685: amino acid adenylation protein [K03367; EC 6.1.1.13]
ADJ70_00555: thioester reductase [K03367; EC 6.1.1.13]
ADJ70_11690: alanyl transferase [K03739]
ADJ70_11695: cytochrome C552 [K14188; EC 6.1.1.13]
ADJ70_11700: DltD domain-containing protein [K03740]
ADJ70_12785: hypothetical protein [K14982; EC 2.7.13.3]
ADJ70_03870: hypothetical protein [K14982; EC 2.7.13.3]
ADJ70_02260: PhoB family transcriptional regulator [K18941]
ADJ70_04930: histidine kinase [K20487; EC 2.7.13.3]
ADJ70_04935: multidrug ABC transporter [K20488]
ADJ70_04955: lantibiotic ABC transporter ATP-binding protein [K20490]
ADJ70_04950: bacteriocin ABC transporter permease [K20491]
ADJ70_04945: lantibiotic ABC transporter permease [K20492]
ADJ70_04460: malate dehydrogenase [K00027; EC 1.1.1.38]
ADJ70_05290: ABC transporter ATP-binding protein [K09697; EC 7.2.2.4]
ADJ70_05285: hypothetical protein [K09696]
ADJ70_08465: hypothetical protein [K02279]
ADJ70_08470: hypothetical protein [K02282]
ADJ70_08475: type II secretion system protein E [K02283; EC 7.4.2.8]
ADJ70_11970: type II secretion system protein E [K02283; EC 7.4.2.8]
ADJ70_11975: hypothetical protein [K12510]
ADJ70_11980: type II secretion protein F [K12511]
ADJ70_10370: glutamine synthetase [K01915; EC 6.3.1.2]
ADJ70_01720: glutamine synthetase [K01915; EC 6.3.1.2]
ADJ70_09895: acetyl-CoA acetyltransferase [K00626; EC 2.3.1.9]
ADJ70_01860: protein tyrosine phosphatase [K25307; EC 3.1.3.48]
ADJ70_13820: UDP-N-acetylglucosamine 2-epimerase [K01791; EC 5.1.3.14]

The pathway described above: Two-component system - Olsenella sp. oral taxon 807
KEGG pathway olo02020
Class: Environmental Information Processing > Signal transduction
